# Cell cycle organisation > cell cycle control > cyclin-dependent regulation > cyclin activities > cyclin (CYCA)

Organism: Zea mays
Source: MapMan bin assignment (PLAZA 5.0)

Genes assigned to this bin (7):
LOC100285386, LOC100280697, LOC100280674, LOC100280053, LOC103650257, LOC103649996, LOC100216646

Identifier: 13.1.1.1.1
Parent bin: Cell cycle organisation > cell cycle control > cyclin-dependent regulation > cyclin activities
